Lysine biosynthesis II

Organism: Populus trichocarpa
Source: Plant Reactome R-PTI-1119283; GO: obsolete L-lysine biosynthetic process via diaminopimelate and L-2-acetamido-6-oxoheptanedioate (GO:0033360)

Inferred computationally, by protein orthology, from the curated rice pathway; names of forms and residue numbers follow that pathway's proteins.

Part of: Amino acid biosynthesis

Steps, following the curated links (steps without a link are placed after those that make their inputs):

1. aspartate kinase
Equation: L-Asp + ATP => L-aspartyl-4-phosphate + ADP
Location: cytosol
Catalyst: aspartate kinase, aspartate kinase activity (EC 2.7.2.4)
Where:
  L-Asp = L-aspartate(1-)
  L-aspartyl-4-phosphate = 4-phospho-L-aspartic acid
  aspartate kinase = any of Homologues of aspartokinase (LOC_OS03G63330.1), Homologues of bifunctional aspartokinase/homoserine dehydrogenase (LOC_OS08G25390.1)
  Homologues of aspartokinase (LOC_OS03G63330.1) = any of LOC7462009, LOC7488601
  Homologues of bifunctional aspartokinase/homoserine dehydrogenase (LOC_OS08G25390.1) = any of LOC18104351, LOC7455251
Next: step 2
Leads on, in another pathway, to: aspartate-semialdehyde dehydrogenase plastidic (in Lysine biosynthesis VI)

2. aspartate-semialdehyde dehydrogenase
Equation: L-aspartyl-4-phosphate + NADPH + H+ => L-aspartate-semialdehyde + NADP+ + Pi
Location: cytosol
Catalyst: aspartate-semialdehyde dehydrogenase, aspartate-semialdehyde dehydrogenase (NADP+) activity (EC 1.2.1.11)
Where:
  L-aspartate-semialdehyde = L-aspartic 4-semialdehyde
  aspartate-semialdehyde dehydrogenase = any of LOC18097836, Homologues of semialdehyde dehydrogenase (LOC_OS03G55280.1)
  Homologues of semialdehyde dehydrogenase (LOC_OS03G55280.1) = any of LOC7459100, LOC7485376, Potri.010G105000.v4.1
Next: step 3
Leads on, in another pathway, to: homoserine dehydrogenase (in Homoserine biosynthesis)

3. dihydrodipicolinate synthase
Equation: L-aspartate-semialdehyde + PYR => L-2,3-dihydrodipicolinate + 2 H2O
Location: cytosol
Catalyst: Homologues of dihydrodipicolinate synthase (LOC_OS04G48540.1), 4-hydroxy-tetrahydrodipicolinate synthase activity (EC 4.3.3.7)
Where:
  PYR = pyruvate
  L-2,3-dihydrodipicolinate = (S)-2,3-dihydrodipicolinic acid
  Homologues of dihydrodipicolinate synthase (LOC_OS04G48540.1) = any of LOC7461723, LOC7488907
Next: step 4
Leads on, in another pathway, to: dihydrodipicolinate reductase plastidic (in Lysine biosynthesis VI)

4. dihydrodipicolinate reductase
Equation: L-2,3-dihydrodipicolinate + NAD(P)H + H+ => tetrahydrodipicolinate + NAD(P)+
Location: cytosol
Catalyst: dihydrodipicolinate reductase, 4-hydroxy-tetrahydrodipicolinate reductase activity (EC 1.17.1.8)
Where:
  NAD(P)H = any of NADH, NADPH
  tetrahydrodipicolinate = (S)-2,3,4,5-tetrahydrodipicolinate(2-)
  NAD(P)+ = any of NAD+, NADP+
  dihydrodipicolinate reductase = any of LOC7454466, LOC18097836, Homologues of dihydrodipicolinate reductase (LOC_OS02G24020.1), Homologues of uncharacterized protein ycf39 (LOC_OS08G44000.1), Homologues of glyceraldehyde-3-phosphate dehydrogenase (LOC_OS04G40950.1), Homologues of glyceraldehyde-3-phosphate dehydrogenase (LOC_OS06G45590.1), Homologues of glyceraldehyde-3-phosphate dehydrogenase (LOC_OS08G03290.1)
  Homologues of dihydrodipicolinate reductase (LOC_OS02G24020.1) = any of LOC7465606, LOC18106400
  Homologues of uncharacterized protein ycf39 (LOC_OS08G44000.1) = any of LOC7466815, Potri.009G143000.v4.1
  Homologues of glyceraldehyde-3-phosphate dehydrogenase (LOC_OS04G40950.1) = any of LOC7454689, LOC7467691, LOC7480933, LOC7484457, LOC7460038
  Homologues of glyceraldehyde-3-phosphate dehydrogenase (LOC_OS06G45590.1) = any of LOC7481599, LOC7460675
  Homologues of glyceraldehyde-3-phosphate dehydrogenase (LOC_OS08G03290.1) = any of LOC7454689, LOC7467691, LOC7480933, LOC7484457, LOC7460038
Leads on, in another pathway, to: diaminopimelate aminotransferase plastidic (in Lysine biosynthesis VI)

5. diaminopimelate decarboxylase
Equation: meso-diaminopimelate => CO2 + L-Lys
Location: cytosol
Catalyst: Homologues of pyridoxal-dependent decarboxylase protein (LOC_OS02G24354.1), diaminopimelate decarboxylase activity (EC 4.1.1.20)
Where:
  meso-diaminopimelate = meso-2,6-diaminopimelic acid
  L-Lys = L-lysinium(1+)
  Homologues of pyridoxal-dependent decarboxylase protein (LOC_OS02G24354.1) = any of LOC7470003, LOC7464016

Participating genes (24): LOC18097836, LOC18104351, LOC18106400, LOC7454466, LOC7454689, LOC7455251, LOC7459100, LOC7460038, LOC7460675, LOC7461723, LOC7462009, LOC7464016, LOC7465606, LOC7466815, LOC7467691, LOC7470003, LOC7480933, LOC7481599, LOC7484457, LOC7485376, LOC7488601, LOC7488907, Potri.009G143000.v4.1, Potri.010G105000.v4.1